Organism: Nocardioides agri. Proteins placed by automatic annotation (unreviewed entries).

Sub-pathway: 1-deoxy-D-xylulose 5-phosphate from D-glyceraldehyde 3-phosphate and pyruvate
Step 1 of 1: 1-deoxy-D-xylulose-5-phosphate synthase (EC 2.2.1.7). Genes: dxs (GON03_20815, A0A6L6XWP3)
  D-glyceraldehyde 3-phosphate + pyruvate + H(+) = 1-deoxy-D-xylulose 5-phosphate + CO2 [RHEA:12605]

Pathway: 1-deoxy-D-xylulose 5-phosphate biosynthesis (metabolic intermediate biosynthesis) in Nocardioides agri.
